Organism: Chlamydomonas reinhardtii
Source: MapMan bin assignment (PLAZA 5.0)

Genes assigned to this bin (1):
- CHLRE_16g659050v5 (uncharacterized protein)

MapMan bin: Coenzyme metabolism > phylloquinone biosynthesis > isochorismate synthase (ICS)
Identifier: 7.14.2
Parent bin: Coenzyme metabolism > phylloquinone biosynthesis
